Menaquinol Biosythesis (SMP0467280)

Organism: [Bacteroides] pectinophilus ATCC 43243
Category: Metabolite Pathway / Metabolic
Propagated by homology from SMP0001911

Proteins
Anthranilate synthase component 1; Carbohydrate kinase; Membrane protein; Methyltransferase type 11; Uncharacterized protein

Genes in the diagram
trpE, BACPEC_00827, BACPEC_02886, BACPEC_00588, BACPEC_00229, BACPEC_03033, BACPEC_00881, BACPEC_02185, BACPEC_02042, BACPEC_02067, BACPEC_00659, BACPEC_02415

Compounds and other labels in the diagram
(1R,6R)-6-hydroxy-2-succinylcyclohexa-2,4-diene-1-carboxylate; 1,4-dihydroxy-2-naphthoate; 1,4-dihydroxy-2-naphthoyl-CoA; 2-Demethylmenaquinol 8; 2-Demethylmenaquinone 8; 2-succinyl-5-enolpyruvyl-6-hydroxy-3-cyclohexene-1-carboxylate; 2-succinylbenzoate; 2-Succinylbenzoyl-CoA; Adenosine monophosphate; Adenosine triphosphate; Anthranilate synthase component 1; Carbon dioxide; Chorismate; Coenzyme A; Farnesylfarnesylgeranyl-PP; Hydrogen; Hydrogen Ion; isochorismate; Menaquinol 8; Octaprenyl diphosphate; Oxoglutaric acid; Protein; Pyrophosphate; Pyruvic acid; S-Adenosylhomocysteine; S-Adenosylmethionine; Water

Summary
Menaquinol biosynthesis starts with chorismate being metabolized into isochorismate through a isochorismate synthase. Isochorismate then interacts with 2-oxoglutare and a hydrogen ion through a 2-succinyl-5-enolpyruvyl-6-hydroxy-3-cyclohexene-1-carboxylate synthase resulting in the release of a carbon dioxide and a 2-succinyl-5-enolpyruvyl-6-hydroxy-3-cyclohexene-1-carboxylate. The latter compound then interacts with (1R,6R)-2-succinyl-6-hydroxy-2,4-cyclohexadiene-1-carboxylate synthase resulting in the release of a pyruvate and a (1R,6R)-6-hydroxy-2-succinylcyclohexa-2,4-diene-1-carboxylate. This compound is the dehydrated through a o-succinylbenzoate synthase resulting in the release of a water molecule and a 2-succinylbenzoate. This compound then interacts with a coenzyme A and an ATP through a o-succinylbenzoate CoA ligase resulting in the release of a diphosphate, a AMP and a succinylbenzoyl-CoA. The latter compound interacts with a hydrogen ion through a 1,4-dihydroxy-2-naphthoyl-CoA synthase resulting in the release of a water molecule or a 1,4-dihydroxy-2-naphthoyl-CoA. This compound then interacts with water through a 1,4-dihydroxy-2-naphthoyl-CoA thioesterase resulting in the release of a coenzyme A, a hydrogen ion and a 1,4-dihydroxy-2-naphthoate. The 1,4-dihydroxy-2-naphthoate can interact with either farnesylfarnesylgeranyl-PP or octaprenyl diphosphate and a hydrogen ion through a 1,4-dihydroxy-2-naphthoate octaprenyltransferase resulting in a release of a carbon dioxide, a pyrophosphate and a demethylmenaquinol-8. This compound then interacts with SAM through a bifunctional 2-octaprenyl-6-methoxy-1,4-benzoquinone methylase and S-adenosylmethionine:2-DMK methyltransferase resulting in a hydrogen ion, a s-adenosyl-L-homocysteine and a menaquinol.